Organism: Paenibacillus hemerocallicola. Proteins placed by automatic annotation (unreviewed entries).

Member: 3-hydroxyacyl-CoA dehydrogenase (EC 1.1.1.35). Genes: FE784_01050 (A0A5C4TIM7)
  a (3S)-3-hydroxyacyl-CoA + NAD(+) = a 3-oxoacyl-CoA + NADH + H(+) [RHEA:22432]

Pathway: fatty acid beta-oxidation (lipid metabolism) in Paenibacillus hemerocallicola.
